Organism: Ananas comosus
Source: MapMan bin assignment (PLAZA 5.0)

Genes assigned to this bin (1):
- LOC109703527 (cleavage and polyadenylation specificity factor subunit 2)

MapMan bin: RNA processing > RNA 3'-end processing > mRNA polyadenylation > Cleavage and Polyadenylation Specificity Factor (CPSF) complex > component CPSF100/Ydh1
Identifier: 16.3.1.2.2
Parent bin: RNA processing > RNA 3'-end processing > mRNA polyadenylation > Cleavage and Polyadenylation Specificity Factor (CPSF) complex
